Organism: Hipposideros armiger. Proteins placed by automatic annotation (unreviewed entries).

Member: non-specific serine/threonine protein kinase (EC 2.7.11.1). Genes: DCAF1 (A0A8B7QGQ9)
  L-seryl-[protein] + ATP = O-phospho-L-seryl-[protein] + ADP + H(+) [RHEA:17989]
  L-threonyl-[protein] + ATP = O-phospho-L-threonyl-[protein] + ADP + H(+) [RHEA:46608]
Member: small monomeric GTPase (EC 3.6.5.2). Genes: RAB40C (A0A8B7RYF0), RAB40B (A0A8B7SZ83)
  GTP + H2O = GDP + phosphate + H(+) [RHEA:19669]
Other members. Genes: KCTD21 (A0A8B7PRZ5), CUL5 (A0A8B7PTD8), ANAPC16 (A0A8B7PX93), ASB8 (A0A8B7PXZ3), CUL3 (A0A8B7PYE7), SOCS6 (A0A8B7PYF2), CBLL1 (A0A8B7PYK5), KLHL15 (A0A8B7PZT6), CBLC (A0A8B7Q014), FBXL5 (A0A8B7Q0C7), RNF5 (A0A8B7Q0F7), LOC109372865 (A0A8B7Q0G3), SPSB2 (A0A8B7Q4C8), RNF40 (A0A8B7Q5X6), HERC2 (A0A8B7Q725), ASB18 (A0A8B7Q7P5), LOC109374876 (A0A8B7QA16), ASB1 (A0A8B7QB15), SHARPIN (A0A8B7QBI3), TULP4 (A0A8B7QCT1), FBXO32 (A0A8B7QEH3), CISH (A0A8B7QEX5), CHFR (A0A8B7QFA1), UBA6 (A0A8B7QH58), KLHL22 (A0A8B7QH75), DCAF13 (A0A8B7QJ61), CUL4B (A0A8B7QJ66), LOC109376962 (A0A8B7QKK1), ASB15 (A0A8B7QL35), LOC109377589 (A0A8B7QL88), FBXO5 (A0A8B7QM56), UBA7 (A0A8B7QP29), FBXO31 (A0A8B7QP40), HECW1 (A0A8B7QP58), RNF146 (A0A8B7QPG7), RNF2 (A0A8B7QQH6), KLHL36 (A0A8B7QRA3), PELI1 (A0A8B7QRP6), HECW2 (A0A8B7QSK0), RNF43 (A0A8B7QU59), ASB7 (A0A8B7QX46), SMURF2 (A0A8B7QXB4), NEURL2 (A0A8B7QXR2), ASB6 (A0A8B7QXS0), SOCS7 (A0A8B7QZY4), MARCHF4 (A0A8B7R1A0), SPSB1 (A0A8B7R2T9), UBE4B (A0A8B7R2W8), TRAF6 (A0A8B7R3A4), SPOP (A0A8B7R3C9), NEDD4L (A0A8B7R545), RNF114 (A0A8B7R625), ANAPC2 (A0A8B7R8J0), UBAC1 (A0A8B7R8V3), DTX1 (A0A8B7R8V6), ANAPC4 (A0A8B7RA86), ASB2 (A0A8B7RAF5), UBR2 (A0A8B7RB40), SKP1 (A0A8B7RBZ3), ZNRF3 (A0A8B7RCI6), FBXO43 (A0A8B7RD12), RNF185 (A0A8B7RDC8), SIAH1 (A0A8B7RG47), ASB17 (A0A8B7RH35), CUL4A (A0A8B7RHJ9), UBR1 (A0A8B7RHL0), SOCS3 (A0A8B7RHS3), SOCS4 (A0A8B7RI57), ASB13 (A0A8B7RIP8), SYVN1 (A0A8B7RIY6), PELI3 (A0A8B7RJG2), RBCK1 (A0A8B7RJW2), PELI2 (A0A8B7RK22), SPSB4 (A0A8B7RK85), DTX2 (A0A8B7RMX4), MARCHF11 (A0A8B7RN91), WSB1 (A0A8B7RNF8), UBE4A (A0A8B7RPB9), KLHL20 (A0A8B7RRJ2), ANAPC5 (A0A8B7RTN9), UBA1 (A0A8B7RUD8), WSB2 (A0A8B7RUK3), RNF170 (A0A8B7RUL2), SPSB3 (A0A8B7RY91), SOCS1 (A0A8B7RZD4), SIAH3 (A0A8B7RZN1), RAD18 (A0A8B7RZN8), WWP1 (A0A8B7S1H7), ASB5 (A0A8B7S1R7), FBXO45 (A0A8B7S1V6), RNF125 (A0A8B7S2W9), DTX3L (A0A8B7S4L6), DZIP3 (A0A8B7S4Y7), CUL2 (A0A8B7S6J0), RNF168 (A0A8B7S6N2), RNF138 (A0A8B7S7I0), MIB1 (A0A8B7S7W8), UHRF1 (A0A8B7S912), HECTD1 (A0A8B7S927), RNF166 (A0A8B7S9R6), MYCBP2 (A0A8B7SAH4), ITCH (A0A8B7SBW1), SMURF1 (A0A8B7SCV5), SOCS5 (A0A8B7SDP1), LOC109389585 (A0A8B7SDT1), WWP2 (A0A8B7SDV2), DTX4 (A0A8B7SDX2), ASB12 (A0A8B7SE59), ASB10 (A0A8B7SE64), LTN1 (A0A8B7SF67), TTC3 (A0A8B7SFD0), PRPF19 (A0A8B7SFT7), DDB1 (A0A8B7SFY6), TRIP12 (A0A8B7SGZ1), RNF126 (A0A8B7SHD3), UBR3 (A0A8B7SI71), DTX3 (A0A8B7SIK4), RNF152 (A0A8B7SIQ3), LOC109391082 (A0A8B7SKF5), MARCHF9 (A0A8B7SL32), MIB2 (A0A8B7SL40), FBXO9 (A0A8B7SLN8), KLHL17 (A0A8B7SMW5), KEAP1 (A0A8B7SNG6), KLHL21 (A0A8B7ST71), SIAH2 (A0A8B7SU11), KLHL3 (A0A8B7SUS9), SOCS2 (A0A8B7SVM7), ASB4 (A0A8B7SW38), RING1 (A0A8B7SW76), DCAF11 (A0A8B7SZ18), RNF182 (A0A8B7SZQ5), SH3RF3 (A0A8B7T2S6), UHRF2 (A0A8B7T3N0), KCTD11 (A0A8B7T459), CBL (A0A8B7T4S2), ASB16 (A0A8B7T641), CBLB (A0A8B7T6C6), ASB9 (A0A8B7T6V1), SH3RF1 (A0A8B7T7K1), CUL1 (A0A8B7T8G5), ASB11 (A0A8B7T8I2), RNF8 (A0A8B7T8U1), MYLIP (A0A8B7T9E4), NEDD4 (A0A8B7TA98), MKRN1 (A0A8B7TB97), RNF20 (A0A8B7TBI3), HUWE1 (A0A8B7TD53), KLHL25 (A0A8B7TDS7), MKRN3 (A0A8B7TDX1), UBE3A (A0A8B7TEW1), FBXO25 (A0A8B7TEY9), RNF41 (A0A8B7TG25)

Pathway: protein ubiquitination (protein modification) in Hipposideros armiger.
